One subsystem of EMBL GEMs Aliicoccus persicus IBRC M10081, a genome-scale metabolic model of Aliicoccus persicus IBRC M10081: 8 reactions and 11 genes.
The model file names no subsystems; reactions are grouped by the subsystem or pathway that their identifiers have in BiGG, VMH, KEGG or MetaCyc, so a group may be only a fragment of its pathway.

- Coenzyme A + S Succinyldihydrolipoamide => Succinyl-CoA + Dihydrolipoamide in the cytosol. Oxoglutarate dehydrogenase (dihydrolipoamide S-succinyltransferase) (EC 2.3.1.61), encoded by WP_091473233.1.
- ATP + Coenzyme A + Succinate <=> ADP + Phosphate + Succinyl-CoA in the cytosol. Succinyl-CoA synthetase (ADP-forming) (EC 6.2.1.5), encoded by WP_091472918.1 and WP_091472921.1.
- Fumarate + H2O <=> L-Malate in the cytosol. Fumarase (EC 4.2.1.2), encoded by WP_091476694.1.
- L-Malate + Ubiquinone-8 => Oxaloacetate + Ubiquinol-8 in the cytosol. Malate dehydrogenase (ubiquinone 8 as acceptor), encoded by WP_091474455.1.
- Acetyl-CoA + H2O + Oxaloacetate => Citrate + Coenzyme A + H+ in the cytosol. Citrate synthase (EC 2.3.3.3), encoded by WP_091473770.1.
- Citrate <=> Isocitrate in the cytosol. Aconitase (EC 4.2.1.3), encoded by WP_091473155.1.
- Isocitrate + Nicotinamide adenine dinucleotide phosphate <=> 2-Oxoglutarate + CO2 + Nicotinamide adenine dinucleotide phosphate - reduced in the cytosol. Isocitrate dehydrogenase (NADP) (EC 1.1.1.42), encoded by WP_091473768.1.
- Flavin adenine dinucleotide reduced + Fumarate => Flavin adenine dinucleotide oxidized + Succinate in the cytosol. Succinate dehydrogenase (EC 1.3.5.1), encoded by WP_091473078.1 and WP_091473080.1 and WP_091473082.1.

Subsystem: Citric Acid Cycle